HB18 targets
Arabidopsis thaliana, PlantRegMap

Transcription factor gene: AT1G70920
Family: HD-ZIP
Product: homeobox-leucine zipper protein 18
Method: promoter scan with the factor's binding motif, no further support

Genes with the motif in their promoter (230):
AT5G07020, ABI1, AT5G47000, AT3G17270, AT3G57060, AT1G02300, TPS10, AT4G32378, AT5G60010, AT1G28780, AT1G51402, AT1G32585, AGL41, MURE, AT5G47540, AGL23, C/VIF2, NFU3, AT1G33265, PLIM2a, AT5G17460, UBP1A, AT5G65250, RHB1A, YLS9,
CHIP, AT2G26860, ZAR1, AT1G50750, VPS41, AT3G08520, CDL1, AT1G49850, AT1G02290, AT2G32140, HAP6, AT2G22802, AT2G17340, AT4G21630, AT3G19340, PHYD, GRF1, 4CL2, AT3G60990, GBF2, AT4G16060, AT3G50940, UMAMIT33, AT1G23770, AT4G30993,
AT4G24974, AT3G44850, XCT, SCPL11, DBE1, AT5G44150, ALDH7B4, AT4G11910, AT5G52030, AT1G55240, AT3G23060, PTAC12, AT4G16190, AT4G34910, TUB6, AT3G21540, AT3G50140, CTL2, TUF, RCAR3, AT1G07440, AT3G45955, ATMG01290, EHD1, AT3G07380,
AT1G28660, SRS8, AT1G72480, ASN1, AT5G09850, AT2G39630, AT1G28390, THO1, rpl22, AT4G01595, XDH2, AT2G21340, AT5G10770, AT3G47670, TO1, AT1G08280, VCS, AT1G12870, FEY, AT2G07240, AT4G11211, AT2G32795, AT5G11000, AT1G68230, AT3G06210,
TOM22-V, ATPC1, PRE1, SULTR1;3, MUB5, AT3G57062, GLTP3, AT4G16360, PAP1, AT4G07666, AT5G58790, AT1G15610, AT3G45700, AT4G29270, AT3G43890, AT1G59950, AT5G65650, AT4G21640, CDC48B, AT1G54070, PRF4, IBR1, AT3G59040, RUXF, AT4G10720,
AT1G70990, GLX2-4, CLL1, AT3G07080, ESP, ELF9, AT1G28580, AT1G16840, AT2G01540, EMB1467, AT3G45480, AT5G48190, AT1G49500, MIR169k, AT4G31810, AT5G16250, AT5G40690, AT3G26800, AT4G04925, RLP30, EDR2, RPS14, AT3G51290, AT5G18130, AT3G49307,
UNE17, AT5G54215, AT2G25605, AT1G67780, TCX2, AT2G35250, NOL, AT2G30850, AT1G66480, AT1G31710, Tic20-IV, AT1G11340, AT4G26255, AT5G18260, AT5G10946, AT5G23900, AT4G01703, PROPEP3, AT5G12060, AT1G49832, AT2G21640, OBP4, BBX27, CRCK3, AT4G32380,
AT5G48200, ZAT, AT1G02210, PCFS4, AT3G22660, AT1G03982, AT5G43400, MAC5C, AT5G55140, HB1, AT1G56020, AT3G16712, AT1G66760, ATDUF1, AT1G32000, AT2G35130, AT3G07730, AT5G23470, AT2G35260, CYP71B2, AT1G11410, AT4G39600, AT3G44090, AT5G16220, AT1G69150,
FLA16, AT1G79660, AT3G10310, AT2G34540, AT5G33280, AT2G43590, AT3G26480, AT2G36792, ARO2, AT1G35400, AT5G58412, AT5G05598, RABB1a, MIR869, AT3G25290, AT4G03945, AT2G45810, ZAT11, ACBP3, AT2G34530, AT5G26970, PGR5, AT3G49000, UGT87A2, MLO3,
scpl20, CDPK9, AT1G05670, AT1G05410, AT5G01660
